Organism: Senegalimassilia faecalis. Proteins placed by automatic annotation (unreviewed entries).

Sub-pathway: AMP from IMP
Step 1 of 2: adenylosuccinate synthase (EC 6.3.4.4). Genes: purA (ET524_04165, A0A4Q2K1C9)
  IMP + L-aspartate + GTP = N(6)-(1,2-dicarboxyethyl)-AMP + GDP + phosphate + 2 H(+) [RHEA:15753]
Step 2 of 2: adenylosuccinate lyase (EC 4.3.2.2). Genes: ET524_05135 (A0A4Q2K1R6)
  N(6)-(1,2-dicarboxyethyl)-AMP = fumarate + AMP [RHEA:16853]
  (2S)-2-[5-amino-1-(5-phospho-beta-D-ribosyl)imidazole-4-carboxamido]succinate = 5-amino-1-(5-phospho-beta-D-ribosyl)imidazole-4-carboxamide + fumarate [RHEA:23920]

Pathway: AMP biosynthesis via de novo pathway (purine metabolism) in Senegalimassilia faecalis.
